D-ribose degradation in Mola mola

Class: Carbohydrate metabolism. Proteins placed by automatic annotation (unreviewed entries).

Sub-pathway: D-ribose 5-phosphate from beta-D-ribopyranose
Step 2 of 2: ribokinase (EC 2.7.1.15). Genes: RBKS (A0A3Q3VU69)
  D-ribose + ATP = D-ribose 5-phosphate + ADP + H(+) [RHEA:13697]
